Protein biosynthesis > ribosome biogenesis > large ribosomal subunit (LSU) > LSU processome > pre-60S ribosomal subunit nuclear export > export factor (ARX1)
Panicum hallii, MapMan bin assignment (PLAZA 5.0)

Identifier: 17.1.2.2.2.2
Parent bin: Protein biosynthesis > ribosome biogenesis > large ribosomal subunit (LSU) > LSU processome > pre-60S ribosomal subunit nuclear export

Genes assigned to this bin (1):
- Pahal.3G319900
